Pathway: Fatty acid degradation - Mixta calida
KEGG pathway pcd00071
Organism: Mixta calida (Prokaryotes > Bacteria > Enterobacteria > Mixta)
The steps and any description are KEGG's general ones. This genome's genes are matched to them by orthology.
Class: Metabolism > Lipid metabolism

## beta-Oxidation (module M00087, complete in this genome)
1. Palmitoyl-CoA => trans-Hexadec-2-enoyl-CoA. Palmitoyl-CoA + FAD <=> trans-Hexadec-2-enoyl-CoA + FADH2 (R01279, EC 1.3.99.-). Catalysed by acyl-CoA dehydrogenase: fadE (C2E16_05015).
2. trans-Hexadec-2-enoyl-CoA <=> (S)-3-Hydroxyhexadecanoyl-CoA. (S)-3-Hydroxyhexadecanoyl-CoA <=> trans-Hexadec-2-enoyl-CoA + H2O (R04738, EC 4.2.1.17). Catalysed by 3-hydroxyacyl-CoA dehydrogenase / enoyl-CoA hydratase / 3-hydroxybutyryl-CoA epimerase: fadJ (C2E16_14800); 3-hydroxyacyl-CoA dehydrogenase / enoyl-CoA hydratase / 3-hydroxybutyryl-CoA epimerase / enoyl-CoA isomerase: C2E16_19480.
3. (S)-3-Hydroxyhexadecanoyl-CoA <=> 3-Oxopalmitoyl-CoA. (S)-3-Hydroxyhexadecanoyl-CoA + NAD+ <=> 3-Oxopalmitoyl-CoA + NADH + H+ (R04737, EC 1.1.1.35). Catalysed by 3-hydroxyacyl-CoA dehydrogenase / enoyl-CoA hydratase / 3-hydroxybutyryl-CoA epimerase: fadJ; 3-hydroxyacyl-CoA dehydrogenase / enoyl-CoA hydratase / 3-hydroxybutyryl-CoA epimerase / enoyl-CoA isomerase: C2E16_19480.
4. 3-Oxopalmitoyl-CoA <=> Tetradecanoyl-CoA + Acetyl-CoA. Tetradecanoyl-CoA + Acetyl-CoA <=> CoA + 3-Oxopalmitoyl-CoA (R03991, EC 2.3.1.16). Catalysed by acetyl-CoA acyltransferase: C2E16_19485.
5. Tetradecanoyl-CoA => trans-Tetradec-2-enoyl-CoA. Tetradecanoyl-CoA + FAD <=> trans-Tetradec-2-enoyl-CoA + FADH2 (R03990, EC 1.3.99.-). Catalysed by acyl-CoA dehydrogenase: fadE.
6. trans-Tetradec-2-enoyl-CoA <=> (S)-3-Hydroxytetradecanoyl-CoA. (S)-3-Hydroxytetradecanoyl-CoA <=> trans-Tetradec-2-enoyl-CoA + H2O (R04740, EC 4.2.1.17). Catalysed by 3-hydroxyacyl-CoA dehydrogenase / enoyl-CoA hydratase / 3-hydroxybutyryl-CoA epimerase: fadJ; 3-hydroxyacyl-CoA dehydrogenase / enoyl-CoA hydratase / 3-hydroxybutyryl-CoA epimerase / enoyl-CoA isomerase: C2E16_19480.
7. (S)-3-Hydroxytetradecanoyl-CoA <=> 3-Oxotetradecanoyl-CoA. (S)-3-Hydroxytetradecanoyl-CoA + NAD+ <=> 3-Oxotetradecanoyl-CoA + NADH (R04739, EC 1.1.1.35). Catalysed by 3-hydroxyacyl-CoA dehydrogenase / enoyl-CoA hydratase / 3-hydroxybutyryl-CoA epimerase: fadJ; 3-hydroxyacyl-CoA dehydrogenase / enoyl-CoA hydratase / 3-hydroxybutyryl-CoA epimerase / enoyl-CoA isomerase: C2E16_19480.
8. 3-Oxotetradecanoyl-CoA <=> Lauroyl-CoA + Acetyl-CoA. Lauroyl-CoA + Acetyl-CoA <=> CoA + 3-Oxotetradecanoyl-CoA (R03858, EC 2.3.1.16). Catalysed by acetyl-CoA acyltransferase: C2E16_19485.
9. Lauroyl-CoA => 2-trans-Dodecenoyl-CoA. Lauroyl-CoA + FAD <=> 2-trans-Dodecenoyl-CoA + FADH2 (R03857, EC 1.3.99.-). Catalysed by acyl-CoA dehydrogenase: fadE.
10. 2-trans-Dodecenoyl-CoA <=> (S)-3-Hydroxydodecanoyl-CoA. (S)-3-Hydroxydodecanoyl-CoA <=> 2-trans-Dodecenoyl-CoA + H2O (R04170, EC 4.2.1.17). Catalysed by 3-hydroxyacyl-CoA dehydrogenase / enoyl-CoA hydratase / 3-hydroxybutyryl-CoA epimerase: fadJ; 3-hydroxyacyl-CoA dehydrogenase / enoyl-CoA hydratase / 3-hydroxybutyryl-CoA epimerase / enoyl-CoA isomerase: C2E16_19480.
11. (S)-3-Hydroxydodecanoyl-CoA <=> 3-Oxododecanoyl-CoA. (S)-3-Hydroxydodecanoyl-CoA + NAD+ <=> 3-Oxododecanoyl-CoA + NADH + H+ (R04741, EC 1.1.1.35). Catalysed by 3-hydroxyacyl-CoA dehydrogenase / enoyl-CoA hydratase / 3-hydroxybutyryl-CoA epimerase: fadJ; 3-hydroxyacyl-CoA dehydrogenase / enoyl-CoA hydratase / 3-hydroxybutyryl-CoA epimerase / enoyl-CoA isomerase: C2E16_19480.
12. 3-Oxododecanoyl-CoA <=> Decanoyl-CoA + Acetyl-CoA. Decanoyl-CoA + Acetyl-CoA <=> CoA + 3-Oxododecanoyl-CoA (R04742, EC 2.3.1.16). Catalysed by acetyl-CoA acyltransferase: C2E16_19485.
13. Decanoyl-CoA => trans-Dec-2-enoyl-CoA. Decanoyl-CoA + FAD <=> trans-Dec-2-enoyl-CoA + FADH2 (R04754, EC 1.3.99.-). Catalysed by acyl-CoA dehydrogenase: fadE.
14. trans-Dec-2-enoyl-CoA <=> (S)-Hydroxydecanoyl-CoA. (S)-Hydroxydecanoyl-CoA <=> trans-Dec-2-enoyl-CoA + H2O (R04744, EC 4.2.1.17). Catalysed by 3-hydroxyacyl-CoA dehydrogenase / enoyl-CoA hydratase / 3-hydroxybutyryl-CoA epimerase: fadJ; 3-hydroxyacyl-CoA dehydrogenase / enoyl-CoA hydratase / 3-hydroxybutyryl-CoA epimerase / enoyl-CoA isomerase: C2E16_19480.
15. (S)-Hydroxydecanoyl-CoA <=> 3-Oxodecanoyl-CoA. Reaction R04743. No gene is listed for this step.
16. 3-Oxodecanoyl-CoA <=> Octanoyl-CoA + Acetyl-CoA. Octanoyl-CoA + Acetyl-CoA <=> CoA + 3-Oxodecanoyl-CoA (R03778, EC 2.3.1.16). Catalysed by acetyl-CoA acyltransferase: C2E16_19485.
17. Octanoyl-CoA => trans-Oct-2-enoyl-CoA. Octanoyl-CoA + FAD <=> trans-Oct-2-enoyl-CoA + FADH2 (R03777, EC 1.3.99.-). Catalysed by acyl-CoA dehydrogenase: fadE.
18. trans-Oct-2-enoyl-CoA <=> (S)-3-Hydroxyoctanoyl-CoA. (S)-3-Hydroxyoctanoyl-CoA <=> trans-Oct-2-enoyl-CoA + H2O (R04746, EC 4.2.1.17). Catalysed by 3-hydroxyacyl-CoA dehydrogenase / enoyl-CoA hydratase / 3-hydroxybutyryl-CoA epimerase: fadJ; 3-hydroxyacyl-CoA dehydrogenase / enoyl-CoA hydratase / 3-hydroxybutyryl-CoA epimerase / enoyl-CoA isomerase: C2E16_19480.
19. (S)-3-Hydroxyoctanoyl-CoA <=> 3-Oxooctanoyl-CoA. (S)-3-Hydroxyoctanoyl-CoA + NAD+ <=> 3-Oxooctanoyl-CoA + NADH + H+ (R04745, EC 1.1.1.35). Catalysed by 3-hydroxyacyl-CoA dehydrogenase / enoyl-CoA hydratase / 3-hydroxybutyryl-CoA epimerase: fadJ; 3-hydroxyacyl-CoA dehydrogenase / enoyl-CoA hydratase / 3-hydroxybutyryl-CoA epimerase / enoyl-CoA isomerase: C2E16_19480.
20. 3-Oxooctanoyl-CoA <=> Hexanoyl-CoA + Acetyl-CoA. Hexanoyl-CoA + Acetyl-CoA <=> CoA + 3-Oxooctanoyl-CoA (R04747, EC 2.3.1.16). Catalysed by acetyl-CoA acyltransferase: C2E16_19485.
21. Hexanoyl-CoA => trans-Hex-2-enoyl-CoA. Hexanoyl-CoA + FAD <=> trans-Hex-2-enoyl-CoA + FADH2 (R04751, EC 1.3.99.-). Catalysed by acyl-CoA dehydrogenase: fadE.
22. trans-Hex-2-enoyl-CoA <=> (S)-Hydroxyhexanoyl-CoA. (S)-Hydroxyhexanoyl-CoA <=> trans-Hex-2-enoyl-CoA + H2O (R04749, EC 4.2.1.17). Catalysed by 3-hydroxyacyl-CoA dehydrogenase / enoyl-CoA hydratase / 3-hydroxybutyryl-CoA epimerase: fadJ; 3-hydroxyacyl-CoA dehydrogenase / enoyl-CoA hydratase / 3-hydroxybutyryl-CoA epimerase / enoyl-CoA isomerase: C2E16_19480.
23. (S)-Hydroxyhexanoyl-CoA <=> 3-Oxohexanoyl-CoA. (S)-Hydroxyhexanoyl-CoA + NAD+ <=> 3-Oxohexanoyl-CoA + NADH + H+ (R04748, EC 1.1.1.35). Catalysed by 3-hydroxyacyl-CoA dehydrogenase / enoyl-CoA hydratase / 3-hydroxybutyryl-CoA epimerase: fadJ; 3-hydroxyacyl-CoA dehydrogenase / enoyl-CoA hydratase / 3-hydroxybutyryl-CoA epimerase / enoyl-CoA isomerase: C2E16_19480.
24. 3-Oxohexanoyl-CoA <=> Butanoyl-CoA + Acetyl-CoA. Acetyl-CoA + Butanoyl-CoA <=> CoA + 3-Oxohexanoyl-CoA (R01177, EC 2.3.1.16). Catalysed by acetyl-CoA acyltransferase: C2E16_19485.
25. Butanoyl-CoA => Crotonoyl-CoA. Butanoyl-CoA + FAD <=> FADH2 + Crotonoyl-CoA (R01175, EC 1.3.99.-). Catalysed by acyl-CoA dehydrogenase: fadE.
26. Crotonoyl-CoA <=> (S)-3-Hydroxybutanoyl-CoA. (S)-3-Hydroxybutanoyl-CoA <=> Crotonoyl-CoA + H2O (R03026, EC 4.2.1.17). Catalysed by 3-hydroxyacyl-CoA dehydrogenase / enoyl-CoA hydratase / 3-hydroxybutyryl-CoA epimerase: fadJ; 3-hydroxyacyl-CoA dehydrogenase / enoyl-CoA hydratase / 3-hydroxybutyryl-CoA epimerase / enoyl-CoA isomerase: C2E16_19480.
27. (S)-3-Hydroxybutanoyl-CoA <=> Acetoacetyl-CoA. (S)-3-Hydroxybutanoyl-CoA + NAD+ <=> Acetoacetyl-CoA + NADH + H+ (R01975, EC 1.1.1.35). Catalysed by 3-hydroxyacyl-CoA dehydrogenase / enoyl-CoA hydratase / 3-hydroxybutyryl-CoA epimerase: fadJ; 3-hydroxyacyl-CoA dehydrogenase / enoyl-CoA hydratase / 3-hydroxybutyryl-CoA epimerase / enoyl-CoA isomerase: C2E16_19480.
28. Acetoacetyl-CoA <=> Acetyl-CoA. 2 Acetyl-CoA <=> CoA + Acetoacetyl-CoA (R00238, EC 2.3.1.16). Catalysed by acetyl-CoA acyltransferase: C2E16_19485.

## Further reactions
  Hexadecanoic acid <=> Palmitoyl-CoA. ATP + Hexadecanoic acid + CoA <=> AMP + Palmitoyl-CoA + Diphosphate (R01280, EC 6.2.1.3). Catalysed by long-chain-fatty-acid---CoA ligase: C2E16_11530.
  (S)-3-Hydroxybutanoyl-CoA <=> (R)-3-Hydroxybutanoyl-CoA (R03276, EC 5.1.2.3). Catalysed by 3-hydroxyacyl-CoA dehydrogenase / enoyl-CoA hydratase / 3-hydroxybutyryl-CoA epimerase: fadJ; 3-hydroxyacyl-CoA dehydrogenase / enoyl-CoA hydratase / 3-hydroxybutyryl-CoA epimerase / enoyl-CoA isomerase: C2E16_19480.
  Acyl-carrier protein + Long-chain fatty acid <=> Long-chain acyl-[acyl-carrier protein]. ATP + Long-chain fatty acid + Acyl-carrier protein <=> AMP + Diphosphate + Long-chain acyl-[acyl-carrier protein] (R01406, EC 6.2.1.20). Catalysed by acyl-[acyl-carrier-protein]-phospholipid O-acyltransferase / long-chain-fatty-acid--[acyl-carrier-protein] ligase: C2E16_17010.
  cis,cis-3,6-Dodecadienoyl-CoA <=> trans,cis-Lauro-2,6-dienoyl-CoA (R04756, EC 5.3.3.8). Catalysed by 3-hydroxyacyl-CoA dehydrogenase / enoyl-CoA hydratase / 3-hydroxybutyryl-CoA epimerase / enoyl-CoA isomerase: C2E16_19480.
  Primary alcohol <=> Aldehyde. Primary alcohol + NAD+ <=> Aldehyde + NADH + H+ (R00623, EC 1.1.1.1). Catalysed by S-(hydroxymethyl)glutathione dehydrogenase / alcohol dehydrogenase: C2E16_14030; acetaldehyde dehydrogenase / alcohol dehydrogenase: C2E16_11290; alcohol dehydrogenase, propanol-preferring: C2E16_01265.
  Oxidized rubredoxin => Reduced rubredoxin. 2 Reduced rubredoxin + NAD+ + H+ <=> 2 Oxidized rubredoxin + NADH (R02000, EC 1.18.1.3). Catalysed by 3-phenylpropionate/trans-cinnamate dioxygenase ferredoxin reductase component: C2E16_17305.

## Modules complete in this genome
  beta-Oxidation, acyl-CoA synthesis (M00086)
  beta-Oxidation (M00087)
